Glycolysis / Gluconeogenesis in Pseudogulbenkiania sp. (strain NH8B)
Subsystem of Path2Models BMID000000141975, a genome-scale metabolic model of Pseudogulbenkiania sp. (strain NH8B). It holds 39 reactions and 46 genes.
The model assigns no subsystems; reactions are grouped by the KEGG pathway of their KEGG reaction, so a group may be only a fragment of its pathway. Arrows are two-way because the pipeline did not curate directions.

reaction | equation | compartment | EC | gene rule | PMID
MNXR2184_i: D-fructose-1,6-bisphosphate D-glyceraldehyde-3-phosphate-lyase (glycerone-phosphate-forming) | D-fructofuranose 1,6-bisphosphate(4-) <=> D-glyceraldehyde 3-phosphate + glycerone phosphate | intracellular | 4.1.2.13 | NH8B_3988 | -
MNXR2549_i: D-glyceraldehyde-3-phosphate:NAD+ oxidoreductase (phosphorylating) | H(+) + NADH(2-) + 3-phosphonato-D-glyceroyl phosphate(4-) <=> D-glyceraldehyde 3-phosphate + NAD(+) + phosphate | intracellular | 1.2.1.12, 1.2.1.13, 1.2.1.59 | NH8B_3985 | -
MNXR5115_i: D-glyceraldehyde-3-phosphate aldose-ketose-isomerase | glycerone phosphate <=> D-glyceraldehyde 3-phosphate | intracellular | 5.3.1.1 | NH8B_0612 | -
MNXR2550_i: D-glyceraldehyde-3-phosphate:NADP+ oxidoreductase (phosphorylating) | H(+) + 3-phosphonato-D-glyceroyl phosphate(4-) + NADPH <=> NADP(+) + D-glyceraldehyde 3-phosphate + phosphate | intracellular | 1.2.1.13, 1.2.1.59 | NH8B_3985 | -
MNXR658_i: Acetaldehyde:NADP+ oxidoreductase | H2O + NADP(+) + acetaldehyde <=> 2 H(+) + acetate + NADPH | intracellular | 1.2.1.3, 1.2.1.4, 1.2.1.5 | NH8B_2544 or NH8B_3453 | -
MNXR657_i: Acetaldehyde:NAD+ oxidoreductase | H2O + acetaldehyde + NAD(+) <=> 2 H(+) + NADH(2-) + acetate | intracellular | 1.17.1.4, 1.2.1.18, 1.2.1.19, 1.2.1.21, 1.2.1.22, 1.2.1.24, 1.2.1.28, 1.2.1.3, 1.2.1.31, 1.2.1.32, 1.2.1.36, 1.2.1.39, 1.2.1.41, 1.2.1.46, 1.2.1.47, 1.2.1.48, 1.2.1.5, 1.2.1.69, 1.2.1.8, 1.5.1.12 | NH8B_2544 or NH8B_3453 | -
MNXR453_i: Acetate:CoA ligase (AMP-forming) | diphosphate(3-) + AMP + acetyl-CoA(4-) <=> CoA + acetate + ATP | intracellular | 6.2.1.1 | NH8B_1762 or NH8B_2199 or NH8B_2257 or NH8B_2997 | -
MNXR9724_i: Acetate:CoA ligase (ADP-forming) | CoA + acetate + ATP <=> acetyl-CoA(4-) + ADP + phosphate | intracellular | 6.2.1.13 | NH8B_1762 or NH8B_2199 or NH8B_2257 or NH8B_2997 | -
MNXR15075_i: acetyl-CoA:enzyme N6-(dihydrolipoyl)lysine S-acetyltransferase | dihydrolipoylprotein + acetyl-CoA(4-) <=> CoA + [Dihydrolipoyllysine-residue acetyltransferase] S-acetyldihydrolipoyllysine | intracellular | 2.3.1.12 | NH8B_2261 or NH8B_3879 or NH8B_1014 or NH8B_2258 or NH8B_2259 or NH8B_2292 or NH8B_2461 or NH8B_2462 or NH8B_3878 or NH8B_3880 | -
MNXR59470_i: R03270 | H(+) + [Dihydrolipoyllysine-residue acetyltransferase] S-acetyldihydrolipoyllysine + Thiamine diphosphate <=> 2-Hydroxyethyl-ThPP + Enzyme N6-(lipoyl)lysine | intracellular | 1.2.4.1 | NH8B_2258 or NH8B_2259 or NH8B_2461 or NH8B_2462 or NH8B_3880 or NH8B_1014 or NH8B_2261 or NH8B_2292 or NH8B_3878 or NH8B_3879 | -
MNXR59103_i: pyruvate:thiamin diphosphate acetaldehydetransferase (decarboxylating) | H(+) + H(+) + pyruvate + Thiamine diphosphate <=> CO(2) + 2-Hydroxyethyl-ThPP | intracellular | 1.2.4.1, 2.2.1.6, 4.1.1.1 | NH8B_2258 or NH8B_2259 or NH8B_2461 or NH8B_2462 or NH8B_3880 or NH8B_1850 or NH8B_3852 or NH8B_3853 or NH8B_1014 or NH8B_2261 or NH8B_2292 or NH8B_3878 or NH8B_3879 | -
MNXR56605_i: pyruvate:ferredoxin 2-oxidoreductase (CoA-acetylating) | H(+) + CO(2) + reduced ferredoxin + acetyl-CoA(4-) <=> CoA + oxidized ferredoxin + pyruvate | intracellular | 1.2.7.-, 1.2.7.1 | NH8B_1014 or NH8B_2258 or NH8B_2259 or NH8B_2261 or NH8B_2292 or NH8B_2461 or NH8B_2462 or NH8B_3878 or NH8B_3879 or NH8B_3880 | -
MNXR4545_i: ATP:pyruvate 2-O-phosphotransferase | pyruvate + ATP <=> H(+) + ADP + phosphoenolpyruvate | intracellular | 2.7.1.40 | NH8B_0250 or NH8B_1225 or NH8B_3161 or NH8B_0750 or NH8B_2490 | -
MNXR1898_i: 2-phospho-D-glycerate hydro-lyase (phosphoenolpyruvate-forming) | H2O + phosphoenolpyruvate <=> 2-phospho-D-glycerate | intracellular | 4.2.1.11 | NH8B_0931 | -
MNXR4195_i: 2-Phospho-D-glycerate 2,3-phosphomutase | 3-phospho-D-glycerate <=> 2-phospho-D-glycerate | intracellular | 5.4.2.1, 5.4.2.4 | NH8B_2442 or NH8B_3350 or NH8B_3917 | -
MNXR4383_i: ATP:oxaloacetate carboxy-lyase (transphosphorylating;phosphoenolpyruvate-forming) | CO(2) + ADP + phosphoenolpyruvate <=> ATP + oxaloacetate | intracellular | 4.1.1.49 | NH8B_0094 | -
MNXR55831_i: GTP:oxaloacetate carboxy-lyase (adding GTP;phosphoenolpyruvate-forming) | H(+) + oxaloacetate + GTP <=> CO(2) + GDP(2-) + phosphoenolpyruvate | intracellular | 4.1.1.32 | NH8B_0094 | -
MNXR57656_i: ITP:oxaloacetate carboxy-lyase (adding ITP; phosphoenolpyruvate-forming) | H(+) + CO(2) + phosphoenolpyruvate + IDP <=> ITP(3-) + oxaloacetate | intracellular | 4.1.1.32, 4.1.1.49 | NH8B_0094 | -
MNXR3215_i: (S)-Lactate:NAD+ oxidoreductase | H(+) + NADH(2-) + pyruvate <=> (S)-lactate + NAD(+) | intracellular | 1.1.1.27 | NH8B_0701 | -
MNXR648_i: ethanol:NAD+ oxidoreductase | H(+) + NADH(2-) + acetaldehyde <=> ethanol + NAD(+) | intracellular | 1.1.1.1, 1.1.1.6, 1.1.1.71, 1.1.1.78 | NH8B_1367 or NH8B_3445 | -
MNXR59803_i: ethanol:cytochrome c oxidoreductase | 2 H(+) + 2 ferrocytochrome c + acetaldehyde <=> 2 ferricytochrome c + ethanol | intracellular | 1.1.2.8 | NH8B_3445 or NH8B_1367 | -
MNXR649_i: Ethanol:NADP+ oxidoreductase | H(+) + NADPH + acetaldehyde <=> ethanol + NADP(+) | intracellular | 1.1.1.1, 1.1.1.184, 1.1.1.191, 1.1.1.2, 1.1.1.21, 1.1.1.215, 1.1.1.263, 1.1.1.265, 1.1.1.283, 1.1.1.71, 1.1.1.72, 1.1.1.79, 1.1.1.91 | NH8B_1367 or NH8B_3445 | -
MNXR61040_i: ethanol:cytochrome c oxidoreductase | 2 H(+) + 2 a reduced cytochrome cL + acetaldehyde <=> ethanol + 2 Cytochrome cL | intracellular | 1.1.2.7 | NH8B_1367 or NH8B_3445 | -
MNXR60456_i: enzyme N6-(dihydrolipoyl)lysine:NAD+ oxidoreductase | H(+) + NADH(2-) + Enzyme N6-(lipoyl)lysine <=> dihydrolipoylprotein + NAD(+) | intracellular | 1.8.1.4 | NH8B_1014 or NH8B_2292 or NH8B_3878 or NH8B_1012 or NH8B_1013 or NH8B_2258 or NH8B_2259 or NH8B_2261 or NH8B_2461 or NH8B_2462 or NH8B_3879 or NH8B_3880 | -
MNXR39694_i: ATP:D-fructose-6-phosphate 1-phosphotransferase | H(+) + D-fructofuranose 1,6-bisphosphate(4-) + ADP <=> ATP + beta-D-fructofuranose 6-phosphate(2-) | intracellular | 2.7.1.11 | NH8B_1219 or NH8B_2646 | -
MNXR39683_i: D-Fructose-1,6-bisphosphate 1-phosphohydrolase | H2O + D-fructofuranose 1,6-bisphosphate(4-) <=> beta-D-fructofuranose 6-phosphate(2-) + phosphate | intracellular | 3.1.3.11 | NH8B_2646 or NH8B_1219 | -
MNXR35757_i: alpha-D-Glucose 6-phosphate ketol-isomerase | beta-D-fructofuranose 6-phosphate(2-) <=> alpha-D-glucose 6-phosphate(2-) | intracellular | 5.3.1.9 | NH8B_0119 or NH8B_1229 or NH8B_2333 | -
MNXR34277_i: alpha-D-Glucose 1-phosphate 1,6-phosphomutase | alpha-D-glucose 6-phosphate(2-) <=> alpha-D-glucose 1-phosphate(2-) | intracellular | 5.4.2.10, 5.4.2.2, 5.4.2.5, 5.4.2.6, 5.4.2.8 | NH8B_1933 | -
MNXR6501_i: alpha-D-Glucose 6-phosphate ketol-isomerase | alpha-D-glucose 6-phosphate(2-) <=> beta-D-glucose 6-phosphate(2-) | intracellular | 5.1.3.15, 5.3.1.9 | NH8B_0119 or NH8B_1229 or NH8B_2333 or NH8B_4077 | -
MNXR31472_i: D-glucose-6-phosphate aldose-ketose-isomerase | beta-D-fructofuranose 6-phosphate(2-) <=> beta-D-glucose 6-phosphate(2-) | intracellular | 5.3.1.9 | NH8B_0119 or NH8B_1229 or NH8B_2333 | -
MNXR5673_i: ATP:beta-D-glucose 6-phosphotransferase | H(+) + beta-D-glucose 6-phosphate(2-) + ADP <=> beta-D-glucose + ATP | intracellular | 2.7.1.1, 2.7.1.2 | NH8B_0117 | -
MNXR14975_i: Polyphosphate:D-glucose 6-phosphotransferase | beta-D-glucose + an oligophosphate <=> an oligophosphate + beta-D-glucose 6-phosphate(2-) | intracellular | 2.7.1.63 | NH8B_0117 | -
MNXR14977_i: Polyphosphate:D-glucose 6-phosphotransferase | an oligophosphate + alpha-D-glucose <=> an oligophosphate + alpha-D-glucose 6-phosphate(2-) | intracellular | 2.7.1.63 | NH8B_0117 | -
MNXR14890_i: ATP:alpha-D-glucose 6-phosphotransferase | H(+) + alpha-D-glucose 6-phosphate(2-) + ADP <=> ATP + alpha-D-glucose | intracellular | 2.7.1.1, 2.7.1.2 | NH8B_0117 | -
MNXR14892_i: alpha-D-Glucose 6-phosphate phosphohydrolase | H2O + alpha-D-glucose 6-phosphate(2-) <=> phosphate + alpha-D-glucose | intracellular | 3.1.3.9 | NH8B_0117 | -
MNXR18584_i: ADP:D-glucose 6-phosphotransferase | H(+) + AMP + alpha-D-glucose 6-phosphate(2-) <=> ADP + alpha-D-glucose | intracellular | 2.7.1.147 | NH8B_0117 | -
MNXR18585_i: ADP:D-glucose 6-phosphotransferase | H(+) + AMP + beta-D-glucose 6-phosphate(2-) <=> beta-D-glucose + ADP | intracellular | 2.7.1.147 | NH8B_0117 | -
MNXR39702_i: ADP:D-fructose-6-phosphate 1-phosphotransferase | H(+) + AMP + D-fructofuranose 1,6-bisphosphate(4-) <=> ADP + beta-D-fructofuranose 6-phosphate(2-) | intracellular | 2.7.1.146 | NH8B_1219 or NH8B_2646 | -
MNXR4189_i: ATP:3-phospho-D-glycerate 1-phosphotransferase | 3-phosphonato-D-glyceroyl phosphate(4-) + ADP <=> 3-phospho-D-glycerate + ATP | intracellular | 2.7.2.3 | NH8B_3986 | -

Genes: NH8B_3988, NH8B_2544, NH8B_3453, NH8B_1367, NH8B_3445, NH8B_2258, NH8B_2259, NH8B_2461, NH8B_2462, NH8B_3880, NH8B_1850, NH8B_3852, NH8B_3853, NH8B_1014, NH8B_2261, NH8B_2292, NH8B_3878, NH8B_3879, NH8B_0250, NH8B_1225, NH8B_3161, NH8B_0750, NH8B_2490, NH8B_0931, NH8B_2442, NH8B_3350, NH8B_3917, NH8B_3985, NH8B_0612, NH8B_1219, NH8B_2646, NH8B_0119, NH8B_1229, NH8B_2333, NH8B_1933, NH8B_0117, NH8B_4077, NH8B_1012, NH8B_1013, NH8B_3986, NH8B_1762, NH8B_2199, NH8B_2257, NH8B_2997, NH8B_0701, NH8B_0094